UMP biosynthesis via salvage pathway in Galbitalea soli

Class: Pyrimidine metabolism. Proteins placed by automatic annotation (unreviewed entries).

Sub-pathway: UMP from uracil
Step 1 of 1: uracil phosphoribosyltransferase (EC 2.4.2.9). Genes: upp (G3T37_06440, A0A7C9PMK8)
  UMP + diphosphate = 5-phospho-alpha-D-ribose 1-diphosphate + uracil [RHEA:13017]
